DNA damage response > nucleotide excision repair (NER) > global genome nucleotide excision repair (GG-NER) > UV-damaged DNA-binding protein (UV-DDB) heterodimer
Zostera marina, MapMan bin assignment (PLAZA 5.0)

Identifier: 14.6.1.3
Parent bin: DNA damage response > nucleotide excision repair (NER) > global genome nucleotide excision repair (GG-NER)
Child terms with annotated genes: DNA damage response > nucleotide excision repair (NER) > global genome nucleotide excision repair (GG-NER) > UV-damaged DNA-binding protein (UV-DDB) heterodimer > component DDB2 (1)

DNA damage response > nucleotide excision repair (NER) > global genome nucleotide excision repair (GG-NER) > UV-damaged DNA-binding protein (UV-DDB) heterodimer > component DDB2 (1):
- Zosma01g40750
